AMP biosynthesis via de novo pathway in Phialocephala subalpina

Class: Purine metabolism. Proteins placed by automatic annotation (unreviewed entries).

Sub-pathway: AMP from IMP
Step 1 of 2: adenylosuccinate synthase (EC 6.3.4.4). Genes: PAC_10699 (A0A1L7X715)
  IMP + L-aspartate + GTP = N(6)-(1,2-dicarboxyethyl)-AMP + GDP + phosphate + 2 H(+) [RHEA:15753]
Step 2 of 2: adenylosuccinate lyase (EC 4.3.2.2). Genes: PAC_11767 (A0A1L7XA16)
  (2S)-2-[5-amino-1-(5-phospho-beta-D-ribosyl)imidazole-4-carboxamido]succinate = 5-amino-1-(5-phospho-beta-D-ribosyl)imidazole-4-carboxamide + fumarate [RHEA:23920]
  N(6)-(1,2-dicarboxyethyl)-AMP = fumarate + AMP [RHEA:16853]
